L-methionine biosynthesis via salvage pathway in Bradyrhizobium pachyrhizi

Class: Amino-acid biosynthesis. Proteins placed by automatic annotation (unreviewed entries).

Sub-pathway: S-methyl-5-thio-alpha-D-ribose 1-phosphate from S-methyl-5'-thioadenosine (phosphorylase route)
Step 1 of 1: S-methyl-5'-thioadenosine phosphorylase (EC 2.4.2.28). Genes: mtnP (GPL21_18695, A0A844SUV0)
  S-methyl-5'-thioadenosine + phosphate = 5-(methylsulfanyl)-alpha-D-ribose 1-phosphate + adenine [RHEA:11852]

Sub-pathway: L-methionine from S-methyl-5-thio-alpha-D-ribose 1-phosphate
Step 1 of 6: S-methyl-5-thioribose-1-phosphate isomerase (EC 5.3.1.23). Genes: mtnA (GPL21_18690, A0A844SW98)
  5-(methylsulfanyl)-alpha-D-ribose 1-phosphate = 5-(methylsulfanyl)-D-ribulose 1-phosphate [RHEA:19989]
